Pathway: Alanine, aspartate and glutamate metabolism - Conger conger (European conger)
KEGG pathway ccog00250
Organism: Conger conger (European conger) (Eukaryotes > Animals > Fishes > other Teleostei)
Derived from the reference map by orthology, which does not show that the pathway is active here.
Class: Metabolism > Amino acid metabolism

[GABA (gamma-Aminobutyrate) shunt (module M00027, complete in this genome)]
1) L-Glutamate => 4-Aminobutanoate. L-Glutamate <=> 4-Aminobutanoate + CO2 (R00261, EC 4.1.1.15). Catalysed by glutamate decarboxylase: gad2 (133125966), gad3 (133136706), 133137116.
2) 4-Aminobutanoate <=> Succinate semialdehyde. 4-Aminobutanoate + 2-Oxoglutarate <=> Succinate semialdehyde + L-Glutamate (R01648, EC 2.6.1.19). Catalysed by 4-aminobutyrate aminotransferase / (S)-3-amino-2-methylpropionate transaminase: abat (133115017).
3) Succinate semialdehyde => Succinate. Succinate semialdehyde + NAD+ + H2O <=> Succinate + NADH + H+ (R00713, EC 1.2.1.24). Catalysed by succinate-semialdehyde dehydrogenase: aldh5a1 (133125565).

[Further reactions]
  L-Glutamate <=> Ammonia + 2-Oxoglutarate. L-Glutamate + NAD+ + H2O <=> 2-Oxoglutarate + Ammonia + NADH + H+ (R00243, EC 1.4.1.3). Catalysed by glutamate dehydrogenase (NAD(P)+): 133118208, glud1b (133121709).
  L-Glutamate <=> Ammonia + 2-Oxoglutarate. L-Glutamate + NADP+ + H2O <=> 2-Oxoglutarate + Ammonia + NADPH + H+ (R00248, EC 1.4.1.3). Catalysed by glutamate dehydrogenase (NAD(P)+): 133118208, glud1b.
  L-Glutamate => L-Glutamine. ATP + L-Glutamate + Ammonia <=> ADP + Orthophosphate + L-Glutamine (R00253, EC 6.3.1.2). Catalysed by glutamine synthetase: glulb (133127430), 133128733, 133141557, 133141692, 133141693, 133141699, 133141700, 133141797, 133141849, 133141862, 133141864, 133141901, 133141959.
  L-Glutamine => Ammonia + L-Glutamate. L-Glutamine + H2O <=> L-Glutamate + Ammonia (R00256, EC 3.5.1.2, 6.3.5.5). Catalysed by glutaminase: 133109784, glsl (133111374), 133116225, glsb (133123334), 133138279; carbamoyl-phosphate synthase / aspartate carbamoyltransferase / dihydroorotase: cad (133128153).
  Ammonia => Carbamoyl phosphate. 2 ATP + Ammonia + CO2 + H2O <=> 2 ADP + Orthophosphate + Carbamoyl phosphate (R00149, EC 6.3.4.16). Catalysed by carbamoyl-phosphate synthase (ammonia): cps1 (133123781).
  L-Glutamine => Carbamoyl phosphate. 2 ATP + L-Glutamine + HCO3- + H2O <=> 2 ADP + Orthophosphate + L-Glutamate + Carbamoyl phosphate (R00575, EC 6.3.5.5). Catalysed by carbamoyl-phosphate synthase / aspartate carbamoyltransferase / dihydroorotase: cad.
  2-Oxoglutaramate => 2-Oxoglutarate. 2-Oxoglutaramate + H2O <=> 2-Oxoglutarate + Ammonia (R00269, EC 3.5.1.3). Catalysed by omega-amidase: 133116726.
  L-Glutamine => D-Glucosamine 6-phosphate. L-Glutamine + D-Fructose 6-phosphate <=> L-Glutamate + D-Glucosamine 6-phosphate (R00768, EC 2.6.1.16). Catalysed by glutamine---fructose-6-phosphate transaminase (isomerizing): 133123865, 133132603, 133140685.
  L-Glutamine => 5-Phosphoribosylamine. 5-Phosphoribosylamine + Diphosphate + L-Glutamate <=> L-Glutamine + 5-Phospho-alpha-D-ribose 1-diphosphate + H2O (R01072, EC 2.4.2.14). Catalysed by amidophosphoribosyltransferase: ppat (133126191).
  (S)-1-Pyrroline-5-carboxylate <=> L-Glutamate. (S)-1-Pyrroline-5-carboxylate + NAD+ + 2 H2O <=> L-Glutamate + NADH + H+ (R00707, EC 1.2.1.88). Catalysed by 1-pyrroline-5-carboxylate dehydrogenase: aldh4a1 (133110566).
  (S)-1-Pyrroline-5-carboxylate <=> L-Glutamate. (S)-1-Pyrroline-5-carboxylate + NADP+ + 2 H2O <=> L-Glutamate + NADPH + H+ (R00708, EC 1.2.1.88). Catalysed by 1-pyrroline-5-carboxylate dehydrogenase: aldh4a1.
  Citrate => beta-Citryl-L-glutamate. ATP + Citrate + L-Glutamate <=> ADP + Orthophosphate + beta-Citryl-L-glutamate (R10677, EC 6.3.1.17). Catalysed by beta-citrylglutamate/N-acetylaspartylglutamate synthase: rimkla (133139031).
  L-Alanine <=> Pyruvate. L-Alanine + 2-Oxoglutarate <=> Pyruvate + L-Glutamate (R00258, EC 2.6.1.2). Catalysed by alanine transaminase: 133111569, 133126315, 133127468, gpt2 (133130728), gpt (133136822), 133137639, 133137643.
  L-Alanine => Pyruvate. L-Alanine + Glyoxylate <=> Pyruvate + Glycine (R00369, EC 2.6.1.44). Catalysed by alanine-glyoxylate transaminase / (R)-3-amino-2-methylpropionate-pyruvate transaminase: agxt2 (133142304); alanine-glyoxylate transaminase / serine-glyoxylate transaminase / serine-pyruvate transaminase: agxta (133127787), agxtb (133129253).
  2-Oxosuccinamate => Oxaloacetate. 2-Oxosuccinamate + H2O <=> Oxaloacetate + Ammonia (R00348, EC 3.5.1.3). Catalysed by omega-amidase: 133116726.
  L-Aspartate <=> Oxaloacetate. L-Aspartate + 2-Oxoglutarate <=> Oxaloacetate + L-Glutamate (R00355, EC 2.6.1.1). Catalysed by aspartate aminotransferase, cytoplasmic: 133115379, 133118603, 133140002; aspartate aminotransferase, mitochondrial: 133130368.
  L-Aspartate => Oxaloacetate. L-Aspartate + H2O + Oxygen <=> Oxaloacetate + Ammonia + Hydrogen peroxide (R00357, EC 1.4.3.2). Catalysed by L-amino-acid oxidase: il4i1 (133107619).
  D-Aspartate => Oxaloacetate. D-Aspartate + H2O + Oxygen <=> Oxaloacetate + Ammonia + Hydrogen peroxide (R00359, EC 1.4.3.1). Catalysed by D-aspartate oxidase: ddo (133130411).
  L-Asparagine => L-Aspartate. L-Asparagine + H2O <=> L-Aspartate + Ammonia (R00485, EC 3.5.1.1). Catalysed by L-asparaginase / beta-aspartyl-peptidase: 133118274, asrgl1 (133118372), si:dkey-103j14.5 (133118694).
  L-Aspartate => N-Acetyl-L-aspartate. Acetyl-CoA + L-Aspartate <=> CoA + N-Acetyl-L-aspartate (R00487, EC 2.3.1.17). Catalysed by aspartate N-acetyltransferase: aspnat (133134423).
  N-Acetyl-L-aspartate => L-Aspartate. N-Acetyl-L-aspartate + H2O <=> Acetate + L-Aspartate (R00488, EC 3.5.1.15). Catalysed by aspartoacylase: aspa (133132842).
  L-Aspartate <=> L-Asparagine. ATP + L-Aspartate + L-Glutamine + H2O <=> AMP + Diphosphate + L-Asparagine + L-Glutamate (R00578, EC 6.3.5.4). Catalysed by asparagine synthase (glutamine-hydrolysing): 133136663, 133137293.
  L-Aspartate => N6-(1,2-Dicarboxyethyl)-AMP. GTP + IMP + L-Aspartate <=> GDP + Orthophosphate + N6-(1,2-Dicarboxyethyl)-AMP (R01135, EC 6.3.4.4). Catalysed by adenylosuccinate synthase: 133118332, 133121737, adss2l (133123936), 133129257.
  N6-(1,2-Dicarboxyethyl)-AMP => Fumarate. N6-(1,2-Dicarboxyethyl)-AMP <=> Fumarate + AMP (R01083, EC 4.3.2.2). Catalysed by adenylosuccinate lyase: adsl (133114530).
  L-Aspartate => N-Carbamoyl-L-aspartate. Carbamoyl phosphate + L-Aspartate <=> Orthophosphate + N-Carbamoyl-L-aspartate (R01397, EC 2.1.3.2). Catalysed by carbamoyl-phosphate synthase / aspartate carbamoyltransferase / dihydroorotase: cad.
  L-Aspartate => N-(L-Arginino)succinate. ATP + L-Citrulline + L-Aspartate <=> AMP + Diphosphate + N-(L-Arginino)succinate (R01954, EC 6.3.4.5). Catalysed by argininosuccinate synthase: ass1 (133141492).
  N-(L-Arginino)succinate => Fumarate. N-(L-Arginino)succinate <=> Fumarate + L-Arginine (R01086, EC 4.3.2.1). Catalysed by argininosuccinate lyase: asl (133132633).
  N-Acetyl-L-aspartate => N-Acetylaspartylglutamate. ATP + N-Acetyl-L-aspartate + L-Glutamate <=> ADP + Orthophosphate + N-Acetylaspartylglutamate (R10678, EC 6.3.2.41). Catalysed by beta-citrylglutamate/N-acetylaspartylglutamate synthase: rimkla.

[Compounds on the reference map, across all species]
Ammonia; Pyruvate; L-Glutamate; 2-Oxoglutarate; Oxaloacetate; L-Alanine; Succinate; L-Aspartate; L-Glutamine; Fumarate; L-Asparagine; Citrate; Carbamoyl phosphate; Succinate semialdehyde; 4-Aminobutanoate; D-Glucosamine 6-phosphate; D-Aspartate; N-Carbamoyl-L-aspartate; 2-Oxoglutaramate; N-Acetyl-L-aspartate; 2-Oxosuccinamate; 5-Phosphoribosylamine; N-(L-Arginino)succinate; N6-(1,2-Dicarboxyethyl)-AMP; (S)-1-Pyrroline-5-carboxylate; N-Acetylaspartylglutamate; beta-Citryl-L-glutamate; N-Acetylaspartylglutamylglutamate

[Modules complete in this genome]
  GABA (gamma-Aminobutyrate) shunt (M00027)

[Related pathways]
  Glycolysis / Gluconeogenesis; Citrate cycle (TCA cycle); Arginine biosynthesis; Purine metabolism; Pyrimidine metabolism; Glycine, serine and threonine metabolism; Arginine and proline metabolism; Histidine metabolism; beta-Alanine metabolism; D-Amino acid metabolism; Glutathione metabolism; Amino sugar and nucleotide sugar metabolism; Pyruvate metabolism; Glyoxylate and dicarboxylate metabolism; Butanoate metabolism; Nicotinate and nicotinamide metabolism; Pantothenate and CoA biosynthesis; Porphyrin metabolism; Nitrogen metabolism
